Pentose phosphate pathway in Streptomyces turgidiscabies Car8

Class: Carbohydrate degradation. Proteins placed by automatic annotation (unreviewed entries).

Sub-pathway: D-glyceraldehyde 3-phosphate and beta-D-fructose 6-phosphate from D-ribose 5-phosphate and D-xylulose 5-phosphate (non-oxidative stage)
Step 2 of 3: transaldolase (EC 2.2.1.2). Genes: tal_2 (STRTUCAR8_07658, L7ETD3), tal (STRTUCAR8_03383, L7F5S0), tal_1 (STRTUCAR8_09001, L7FJ33), tal_3 (STRTUCAR8_02792, L7FJ43)
  D-sedoheptulose 7-phosphate + D-glyceraldehyde 3-phosphate = D-erythrose 4-phosphate + beta-D-fructose 6-phosphate [RHEA:17053]

Sub-pathway: D-ribulose 5-phosphate from D-glucose 6-phosphate (oxidative stage)
Step 1 of 3: glucose-6-phosphate dehydrogenase (NADP(+)) (EC 1.1.1.49); glucose-6-phosphate dehydrogenase [NAD(P)(+)] (EC 1.1.1.363). Genes: zwf_2 (STRTUCAR8_02793, L7FI36), zwf_1 (STRTUCAR8_09000, L7FJ29)
  D-glucose 6-phosphate + NADP(+) = 6-phospho-D-glucono-1,5-lactone + NADPH + H(+) [RHEA:15841]
Step 2 of 3: 6-phosphogluconolactonase (EC 3.1.1.31). Genes: pgl (STRTUCAR8_02795, L7FHS3)
  6-phospho-D-glucono-1,5-lactone + H2O = 6-phospho-D-gluconate + H(+) [RHEA:12556]
Step 3 of 3: phosphogluconate dehydrogenase (NADP(+)-dependent, decarboxylating) (EC 1.1.1.44). Genes: gnd_5 (STRTUCAR8_08516, L7F5X7), gnd_3 (STRTUCAR8_09340, L7F8Y1)
  6-phospho-D-gluconate + NADP(+) = D-ribulose 5-phosphate + CO2 + NADPH [RHEA:10116]
